Arginine biosynthesis in Salinarchaeum Harcht-Bsk1

Genome GCF_000403645.1 (Euryarchaeota); 11 of 12 orthologous groups present.

- ArgA, N-acetylglutamate synthase (COG1246; EC 2.3.1.1): L593_RS02475 (WP_020445339.1, 159 aa), L593_RS02500 (WP_020445344.1, 317 aa), L593_RS02845 (WP_020445413.1, 145 aa), L593_RS05220 (WP_020445896.1, 212 aa)
  L-glutamate + acetyl-CoA = N-acetyl-L-glutamate + CoA + H(+)
- ArgB, N-acetylglutamate kinase (COG0548; EC 2.7.2.8): L593_RS07875 (WP_020446418.1, 299 aa)
  N-acetyl-L-glutamate + ATP = N-acetyl-L-glutamyl 5-phosphate + ADP
- ArgC, N-acetyl-gamma-glutamylphosphate reductase (COG0002; EC 1.2.1.38): L593_RS07870 (WP_020446417.1, 348 aa)
  N-acetyl-L-glutamate 5-semialdehyde + phosphate + NADP(+) = N-acetyl-L-glutamyl 5-phosphate + NADPH + H(+)
- ArgD, Acetylornithine aminotransferase (COG0160; EC 2.6.1.11): L593_RS11060 (WP_020447052.1, 454 aa)
  N(2)-acetyl-L-ornithine + 2-oxoglutarate = N-acetyl-L-glutamate 5-semialdehyde + L-glutamate
- ArgD, Acetylornithine aminotransferase (COG4992; EC 2.6.1.11;EC 2.6.1.17): L593_RS07880 (WP_020446419.1, 382 aa)
  N(2)-acetyl-L-ornithine + 2-oxoglutarate = N-acetyl-L-glutamate 5-semialdehyde + L-glutamate; N-succinyl-(2S,6S)-2,6-diaminopimelate + 2-oxoglutarate = (S)-2-succinylamino-6-oxoheptanedioate + L-glutamate
- ArgE, Acetylornithine deacetylase (COG0624; EC 3.5.1.16): L593_RS07885 (WP_020446420.1, 372 aa), L593_RS14280 (WP_020447683.1, 380 aa)
  N(2)-acetyl-L-ornithine + H2O = L-ornithine + acetate
- CarA, Carbamoylphosphate synthase small subunit (COG0505; EC 6.3.5.5): L593_RS04565 (WP_020445762.1, 358 aa)
  hydrogencarbonate + L-glutamine + 2 ATP + H2O = carbamoyl phosphate + L-glutamate + 2 ADP + phosphate + 2 H(+)
- CarB, Carbamoylphosphate synthase large subunit (COG0458; EC 6.3.5.5): L593_RS12970 (WP_020447426.1, 1122 aa)
  hydrogencarbonate + L-glutamine + 2 ATP + H2O = carbamoyl phosphate + L-glutamate + 2 ADP + phosphate + 2 H(+)
- ArgF, Ornithine carbamoyltransferase (COG0078; EC 2.1.3.3): L593_RS07890 (WP_020446421.1, 307 aa)
  carbamoyl phosphate + L-ornithine = L-citrulline + phosphate + H(+)
- ArgG, Argininosuccinate synthase (COG0137; EC 6.3.4.5): L593_RS07850 (WP_020446413.1, 410 aa)
  L-citrulline + L-aspartate + ATP = 2-(N(omega)-L-arginino)succinate + AMP + diphosphate + H(+)
- ArgH, Argininosuccinate lyase (COG0165; EC 4.3.2.1): L593_RS07855 (WP_020446414.1, 520 aa)
  2-(N(omega)-L-arginino)succinate = fumarate + L-arginine
Not found in this genome: ArgJ (COG1364)
